cis-zeatin biosynthesis

Organism: Fragaria vesca subsp. Vesca
Source: Fvesca_vescaCyc enzyme list, placed on PMN pathways by enzyme name (computationally predicted pathway/genome database)

Reaction steps:
1. prenyl diphosphate + an adenosine37 in tRNA => N6-(3-methylbut-2-en-1-yl)-adenosine37 in tRNA + diphosphate (EC 2.5.1.75; RXN0-6274)
   enzyme: tRNA dimethylallyltransferase, encoded by FvH4_3g05590, FvH4_3g17710, FvH4_3g18660, FvH4_3g29650, FvH4_4g27230
2. N6-(3-methylbut-2-en-1-yl)-adenosine37 in tRNA + dioxygen + a reduced two electron carrier => cis-hydroxy-prenyl-tRNA + H2O + an oxidized electron carrier (RXN-4544)
   no enzyme is linked to this step in the database
3. cis-hydroxy-prenyl-tRNA => cis-zeatin riboside monophosphate (RXN-4545)
   no enzyme is linked to this step in the database
4. cis-zeatin riboside monophosphate + H2O => cis-zeatin riboside + phosphate (RXN-4542)
   no enzyme is linked to this step in the database
5. cis-zeatin riboside + H2O => D-ribofuranose + cis-zeatin (RXN-4541)
   no enzyme is linked to this step in the database

Genes (5): FvH4_3g05590, FvH4_3g17710, FvH4_3g18660, FvH4_3g29650, FvH4_4g27230

Identifier: PWY-2781
Synonyms: cis-cytokinins biosynthesis; tRNA-dependent cytokinin biosynthesis
Pathway class: Cytokinin Biosynthesis
Linked pathways: cis-zeatin -> cytokinin-O-glucosides biosynthesis; prenyl diphosphate -> mevalonate pathway I
Evidence in the reference record: experimental
References: PMID 14726522, 11999372

Summary (from the reference record of this pathway):
General Information: cytokinins have profound physiological roles in plants, e.g. promotion of cell division, release of lateral buds from apical dominance, and delay of senescence. The biological activity of cytokinins have long been studied. However, the uncertainty persists as to how different classes of cytokinins play different roles in plant development. The main form of cytokinin in plant cytoplasmic prenylated-tRNAs is cis-zeatin. Although cis-zeatins can sometimes be found in plants in the tRNA-free form [PMID 12228609], and even be the predominant form of cytokinins in the species Cicer arietinum [PMID 9701607], the physiological relevance of cis-hydroxylated cytokinins remains unclear. Indeed, in plants, it has been shown that cis-cytokinins have only low activity. The most biologically-relevant cytokinins have a trans-hydroxylated N6 side-chain. With the uncovered existence of a zeatin cis-trans isomerase [PMID 12231873] came the postulate that cis-type cytokinins could contribute to the synthesis of trans-type cytokinins. This possibility is however thought to be improbable [PMID 14726522]. In Arabidopsis thaliana the trans-type cytokinins are synthesized in plastids from DMAPP precursors originating from the plastidic methylerythritol (MEP) pathway (see trans-zeatin biosynthesis), conversely the cis-type cytokinins are synthesized through prenylation of tRNA molecules in the cytosol using DMAPP precursors originating from the cytosolic mevalonate (MVA) pathway. Key Notes on the Enzymes: so far only one enzyme has been characterized for the tRNA-dependent cytokinin biosynthesis in Arabidopsis. The tRNA isopentenyltransferase activity of the enzyme encoded by IPT2 was demonstrated by heterologous expression of the gene in yeast [PMID 11999372]. To date no enzyme able to catalyze the stereo-specific hydroxylation of the isoprene side chain has been found and it is not known whether this hydroxylation step occurs after pentenylation of the tRNA adenine using DMAPP as a substrate or whether an hydroxylated analogue of DMAPP could give cis-zeatin-tRNA directly [PMID 11999372].
